1-deoxy-D-xylulose 5-phosphate biosynthesis in Desulfacinum hydrothermale DSM 13146

Class: Metabolic intermediate biosynthesis. Proteins placed by automatic annotation (unreviewed entries).

Sub-pathway: 1-deoxy-D-xylulose 5-phosphate from D-glyceraldehyde 3-phosphate and pyruvate
Step 1 of 1: 1-deoxy-D-xylulose-5-phosphate synthase (EC 2.2.1.7). Genes: dxs (SAMN02746041_01479, A0A1W1XEJ4)
  D-glyceraldehyde 3-phosphate + pyruvate + H(+) = 1-deoxy-D-xylulose 5-phosphate + CO2 [RHEA:12605]
